Minicystis-rosea (paromita98/RECONSTRUCTION-OF-GENOME-SCALE-METABOLIC-MODEL): pentose phosphate pathway (non-oxidative branch) II
Organism: Minicystis rosea
19 reactions and 3 genes.

1. diphosphate:D-fructose-6-phosphate 1-phosphotransferase, EC 2.7.1.90
   PPi + D-fructose-6-phosphate => H+ + Phosphate + D-fructose-1,6-bisphosphate  (cytosol)
   Genes: NZ_CP016211_1_8790192_8789083
   KEGG R00764; MetaNetX MNXR106672

2. D-fructose-1,6-bisphosphate D-glyceraldehyde-3-phosphate-lyase (glycerone-phosphate-forming), EC 4.1.2.13, 4.1.2.7
   D-fructose-1,6-bisphosphate <=> Glycerone-phosphate + Glyceraldehyde3-phosphate  (cytosol)
   KEGG R01068; MetaNetX MNXR99459

3. Sedoheptulose 1,7-bisphosphate D-glyceraldehyde-3-phosphate-lyase, EC 4.1.2.13, 4.1.2.7
   Sedoheptulose 1,7-bisphosphate <=> Glycerone-phosphate + D-Erythrose4-phosphate  (cytosol)
   KEGG R01829; MetaNetX MNXR99461

4. D-Fructose 1-phosphate D-glyceraldehyde-3-phosphate-lyase, EC 4.1.2.13, 4.1.2.7
   D-fructose-1-phosphate <=> Glycerone-phosphate + D-Glyceraldehyde  (cytosol)
   KEGG R02568; MetaNetX MNXR99460

5. beta-D-fructose-1,6-bisphosphate D-glyceraldehyde-3-phosphate-lyase (glycerone-phosphate-forming), EC 4.1.2.13, 4.1.2.7
   1,6-di-O-phosphonato-beta-D-fructofuranose <=> Glycerone-phosphate + Glyceraldehyde3-phosphate  (cytosol)

6. D-Fructose 6-phosphate:D-glyceraldehyde-3-phosphate glycolaldehyde transferase, EC 2.2.1.1
   D-fructose-6-phosphate + Glyceraldehyde3-phosphate <=> D-Xylulose5-phosphate + D-Erythrose4-phosphate  (cytosol)
   Genes: NZ_CP016211_1_3755764_3753818
   KEGG R01067; MetaNetX MNXR106812

7. D-Ribulose-5-phosphate 3-epimerase, EC 5.1.3.1
   D-Ribulose5-phosphate <=> D-Xylulose5-phosphate  (cytosol)
   Genes: NZ_CP016211_1_10295003_10295695
   KEGG R01529; MetaNetX MNXR104083

8. Sedoheptulose-7-phosphate:D-glyceraldehyde-3-phosphate glycolaldehyde transferase, EC 2.2.1.1
   Glyceraldehyde3-phosphate + Sedoheptulose7-phosphate <=> ribose-5-phosphate + D-Xylulose5-phosphate  (cytosol)
   Genes: NZ_CP016211_1_3755764_3753818
   MetaNetX MNXR107105

9. D-ribose-5-phosphate aldose-ketose-isomerase, EC 5.3.1.6
   ribose-5-phosphate <=> D-Ribulose5-phosphate  (cytosol)
   MetaNetX MNXR106809

10. D-ribose-5-phosphate aldose-ketose-isomerase, EC 5.3.1.6
   alpha-D-Ribose 5-phosphate <=> D-Ribulose5-phosphate  (cytosol)

11. sedoheptulose-7-phosphate:D-glyceraldehyde-3-phosphate glycolaldehydetransferase, EC 2.2.1.1
   ribose-5-phosphate + Aminofructose 6-phosphate <=> Sedoheptulose7-phosphate + Iminoerythrose 4-phosphate  (cytosol)
   Genes: NZ_CP016211_1_3755764_3753818
   MetaNetX MNXR110376

12. D-Sedoheptulose-7-phosphate:thiamin diphosphate glycolaldehydetransferase, EC 2.2.1.1
   TPP + Sedoheptulose7-phosphate <=> ribose-5-phosphate + 2-(1,2-Dihydroxyethyl)-TPP  (cytosol)
   Genes: NZ_CP016211_1_3755764_3753818
   MetaNetX MNXR110600

13. D-xylulose-5-phosphate:thiamin diphosphate glycolaldehydetransferase, EC 2.2.1.1
   TPP + D-Xylulose5-phosphate <=> Glyceraldehyde3-phosphate + 2-(1,2-Dihydroxyethyl)-TPP  (cytosol)
   Genes: NZ_CP016211_1_3755764_3753818
   KEGG R06861; MetaNetX MNXR110598

14. Sedoheptulose-7-phosphate:D-glyceraldehyde-3-phosphate glycolaldehyde transferase, EC 2.2.1.1
   Glyceraldehyde3-phosphate + Sedoheptulose7-phosphate <=> D-Xylulose5-phosphate + alpha-D-Ribose 5-phosphate  (cytosol)
   Genes: NZ_CP016211_1_3755764_3753818

15. beta-D-Fructose 6-phosphate:D-glyceraldehyde-3-phosphate glycolaldehyde transferase, EC 2.2.1.1
   Glyceraldehyde3-phosphate + 6-O-phosphonato-beta-D-fructofuranose <=> D-Xylulose5-phosphate + D-Erythrose4-phosphate  (cytosol)
   Genes: NZ_CP016211_1_3755764_3753818

16. sedoheptulose-7-phosphate:D-glyceraldehyde-3-phosphate glycolaldehydetransferase, EC 2.2.1.1
   Aminofructose 6-phosphate + alpha-D-Ribose 5-phosphate <=> Sedoheptulose7-phosphate + Iminoerythrose 4-phosphate  (cytosol)
   Genes: NZ_CP016211_1_3755764_3753818

17. D-Sedoheptulose-7-phosphate:thiamin diphosphate glycolaldehydetransferase, EC 2.2.1.1
   TPP + Sedoheptulose7-phosphate <=> 2-(1,2-Dihydroxyethyl)-TPP + alpha-D-Ribose 5-phosphate  (cytosol)
   Genes: NZ_CP016211_1_3755764_3753818

18. diphosphate:beta-D-fructose-6-phosphate 1-phosphotransferase, EC 2.7.1.90
   PPi + 6-O-phosphonato-beta-D-fructofuranose => H+ + Phosphate + 1,6-di-O-phosphonato-beta-D-fructofuranose  (cytosol)
   Genes: NZ_CP016211_1_8790192_8789083

19. Ribulose Phosphate 3 Epimerase, EC 5.1.3.1
   L-ribulose-5-phosphate <=> L-Xylulose 5-phosphate  (cytosol)
   Genes: NZ_CP016211_1_10295003_10295695

Genes: NZ_CP016211_1_8790192_8789083, NZ_CP016211_1_3755764_3753818, NZ_CP016211_1_10295003_10295695